Ubiquinone and other terpenoid-quinone biosynthesis - Hahella sp. KA22
KEGG pathway hahe00130
Organism: Hahella sp. KA22 (Prokaryotes > Bacteria > other Gammaproteobacteria > Hahella)
Projected from a reference pathway through KEGG orthologs, so not all of it need apply to this organism.
Only part of this genome's gene assignments is listed here.
Class: Metabolism > Metabolism of cofactors and vitamins

Ubiquinone (UQ), also called coenzyme Q, and plastoquinone (PQ) are electron carriers in oxidative phosphorylation and photosynthesis, respectively. The quinoid nucleus of ubiquinone is derived from the shikimate pathway; 4-hydroxybenzoate is directly formed from chorismate in bacteria, while it can be formed from either chorismate or tyrosine in yeast. The following biosynthesis of terpenoid moiety involves reactions of prenylation, decarboxylation, and three hydroxylations alternating with three methylations. The order of these reactions are somewhat different between bacteria and yeast. Phylloquinone (vitamin K1), menaquinone (vitamin K2), and tocopherol (vitamin E) are fat-soluble vitamins. Phylloquinone is a compound present in all photosynthetic plants serving as a cofactor for photosystem I-mediated electron transport. Menaquinone is an obligatory component of the electron-transfer pathway in bacteria.

## Reactions
Chorismate <=> Isochorismate (R01717, EC 5.4.4.2). Catalysed by isochorismate synthase: dhbC (ENC22_28725).
2-Methoxy-6-all-trans-polyprenyl-1,4-benzoquinol => 5-Methoxy-2-methyl-3-(all-trans-polyprenyl)benzene-1,4-diol. S-Adenosyl-L-methionine + 2-Methoxy-6-all-trans-polyprenyl-1,4-benzoquinol <=> S-Adenosyl-L-homocysteine + 5-Methoxy-2-methyl-3-(all-trans-polyprenyl)benzene-1,4-diol (R09737, EC 2.1.1.201). Catalysed by demethylmenaquinone methyltransferase / 2-methoxy-6-polyprenyl-1,4-benzoquinol methylase: ubiE (ENC22_25245).
Demethylmenaquinol => Menaquinol. Demethylmenaquinol + S-Adenosyl-L-methionine <=> Menaquinol + S-Adenosyl-L-homocysteine (R09736, EC 2.1.1.163). Catalysed by demethylmenaquinone methyltransferase / 2-methoxy-6-polyprenyl-1,4-benzoquinol methylase: ubiE.
2-Polyprenyl-6-hydroxyphenol => 2-Polyprenyl-6-methoxyphenol. 2-Polyprenyl-6-hydroxyphenol + S-Adenosyl-L-methionine <=> 2-Polyprenyl-6-methoxyphenol + S-Adenosyl-L-homocysteine (R08769, EC 2.1.1.222). Catalysed by 2-polyprenyl-6-hydroxyphenyl methylase / 3-demethylubiquinone-9 3-methyltransferase: ubiG (ENC22_19380).
3-Demethylubiquinol => Ubiquinol. S-Adenosyl-L-methionine + 3-Demethylubiquinol <=> S-Adenosyl-L-homocysteine + Ubiquinol (R12657, EC 2.1.1.64). Catalysed by 2-polyprenyl-6-hydroxyphenyl methylase / 3-demethylubiquinone-9 3-methyltransferase: ubiG.
3-(4-Hydroxyphenyl)pyruvate => Homogentisate. 3-(4-Hydroxyphenyl)pyruvate + Oxygen <=> Homogentisate + CO2 (R02521, EC 1.13.11.27). Catalysed by 4-hydroxyphenylpyruvate dioxygenase: hppD (ENC22_03960).
2-Polyprenyl-6-methoxy-1,4-benzoquinone + S-Adenosyl-L-methionine <=> 2-Polyprenyl-3-methyl-6-methoxy-1,4-benzoquinone + S-Adenosyl-L-homocysteine (R08774). Catalysed by demethylmenaquinone methyltransferase / 2-methoxy-6-polyprenyl-1,4-benzoquinol methylase: ubiE.
